Xylene degradation - Nitrincola iocasae
KEGG pathway nik00622
Organism: Nitrincola iocasae (Prokaryotes > Bacteria > other Gammaproteobacteria > Nitrincola)
Projected from a reference pathway through KEGG orthologs, so not all of it need apply to this organism.
Class: Metabolism > Xenobiotics biodegradation and metabolism

Catechol meta-cleavage, catechol => acetyl-CoA / 4-methylcatechol => propanoyl-CoA (module M00569, complete in this genome)
1) Catechol => 2-Hydroxymuconate semialdehyde. Catechol + Oxygen <=> 2-Hydroxymuconate semialdehyde (R00816, EC 1.13.11.2). Catalysed by catechol 2,3-dioxygenase: F5I99_10120, F5I99_10540.
2) 2-Hydroxymuconate semialdehyde => 2-Hydroxymuconate. 2-Hydroxymuconate semialdehyde + NAD+ + H2O <=> 2-Hydroxymuconate + NADH + H+ (R02762, EC 1.2.1.85). Catalysed by aminomuconate-semialdehyde/2-hydroxymuconate-6-semialdehyde dehydrogenase: F5I99_10115, F5I99_10525.
3) 2-Hydroxymuconate <=> gamma-Oxalocrotonate (R03966, EC 5.3.2.6). Catalysed by 4-oxalocrotonate tautomerase: F5I99_10080, F5I99_10500, F5I99_11835.
4) gamma-Oxalocrotonate => 2-Hydroxy-2,4-pentadienoate. gamma-Oxalocrotonate <=> 2-Hydroxy-2,4-pentadienoate + CO2 (R02602, EC 4.1.1.77). Catalysed by 2-oxo-3-hexenedioate decarboxylase: dmpH (F5I99_10090), dmpH (F5I99_10505).
  Alternative to steps 2-4: 2-Hydroxymuconate semialdehyde => 2-Hydroxy-2,4-pentadienoate. 2-Hydroxy-2,4-pentadienoate + Formate <=> 2-Hydroxymuconate semialdehyde + H2O (R02604, EC 3.7.1.9). Catalysed by 2-hydroxymuconate-semialdehyde hydrolase: F5I99_10110.
5) 2-Hydroxy-2,4-pentadienoate => 4-Hydroxy-2-oxopentanoate. 2-Hydroxy-2,4-pentadienoate + H2O <=> 4-Hydroxy-2-oxopentanoate (R02601, EC 4.2.1.80). Catalysed by 2-oxopent-4-enoate/cis-2-oxohex-4-enoate hydratase: dmpE (F5I99_10105), dmpE (F5I99_10520).
6) 4-Hydroxy-2-oxopentanoate => Pyruvate + Acetaldehyde. Acetaldehyde + Pyruvate <=> 4-Hydroxy-2-oxopentanoate (R00750, EC 4.1.3.39). Catalysed by 4-hydroxy-2-oxovalerate/4-hydroxy-2-oxohexanoate aldolase: dmpG (F5I99_02020), dmpG (F5I99_10095), dmpG (F5I99_10510).
7) Acetaldehyde <=> Acetyl-CoA. Acetaldehyde + CoA + NAD+ <=> Acetyl-CoA + NADH + H+ (R00228, EC 1.2.1.10). Catalysed by acetaldehyde/propanal dehydrogenase: F5I99_02025, F5I99_10100, F5I99_10515.
8) New starting compound: 4-Methylcatechol => 2-Hydroxy-5-methyl-cis,cis-muconic semialdehyde. 4-Methylcatechol + Oxygen <=> 2-Hydroxy-5-methyl-cis,cis-muconic semialdehyde (R05295, EC 1.13.11.2). Catalysed by catechol 2,3-dioxygenase: F5I99_10120, F5I99_10540.
9) 2-Hydroxy-5-methyl-cis,cis-muconic semialdehyde => 2-Hydroxy-5-methyl-cis,cis-muconate. 2-Hydroxy-5-methyl-cis,cis-muconic semialdehyde + NAD+ + H2O <=> 2-Hydroxy-5-methyl-cis,cis-muconate + NADH + H+ (R05353, EC 1.2.1.85). Catalysed by aminomuconate-semialdehyde/2-hydroxymuconate-6-semialdehyde dehydrogenase: F5I99_10115, F5I99_10525.
10) 2-Hydroxy-5-methyl-cis,cis-muconate <=> 2-Oxo-5-methyl-cis-muconate (R05389, EC 5.3.2.6). Catalysed by 4-oxalocrotonate tautomerase: F5I99_10080, F5I99_10500, F5I99_11835.
11) 2-Oxo-5-methyl-cis-muconate => 2-Hydroxy-cis-hex-2,4-dienoate. 2-Oxo-5-methyl-cis-muconate <=> 2-Hydroxy-cis-hex-2,4-dienoate + CO2 (R05374, EC 4.1.1.77). Catalysed by 2-oxo-3-hexenedioate decarboxylase: dmpH.
  Alternative to steps 9-11: 2-Hydroxy-5-methyl-cis,cis-muconic semialdehyde => 2-Hydroxy-cis-hex-2,4-dienoate. 2-Hydroxy-5-methyl-cis,cis-muconic semialdehyde + H2O <=> Formate + 2-Hydroxy-cis-hex-2,4-dienoate (R05865, EC 3.7.1.9). Catalysed by 2-hydroxymuconate-semialdehyde hydrolase: F5I99_10110.
12) 2-Hydroxy-cis-hex-2,4-dienoate => 4-Hydroxy-2-oxohexanoic acid. 2-Hydroxy-cis-hex-2,4-dienoate + H2O <=> 4-Hydroxy-2-oxohexanoic acid (R05864, EC 4.2.1.132). Catalysed by 2-oxopent-4-enoate/cis-2-oxohex-4-enoate hydratase: dmpE.
13) 4-Hydroxy-2-oxohexanoic acid => Pyruvate + Propanal. Propanal + Pyruvate <=> 4-Hydroxy-2-oxohexanoic acid (R05298, EC 4.1.3.43). Catalysed by 4-hydroxy-2-oxovalerate/4-hydroxy-2-oxohexanoate aldolase: dmpG.
14) Propanal <=> Propanoyl-CoA. Propanal + NAD+ + CoA <=> Propanoyl-CoA + NADH + H+ (R09097, EC 1.2.1.87). Catalysed by acetaldehyde/propanal dehydrogenase: F5I99_02025, F5I99_10100, F5I99_10515.

Further reactions
  2,3-Dihydroxytoluene => 2-Hydroxy-6-keto-2,4-heptadienoate. 2,3-Dihydroxytoluene + Oxygen <=> 2-Hydroxy-6-keto-2,4-heptadienoate (R04089, EC 1.13.11.2). Catalysed by catechol 2,3-dioxygenase: F5I99_10120, F5I99_10540.

Modules complete in this genome
  Catechol meta-cleavage, catechol => acetyl-CoA / 4-methylcatechol => propanoyl-CoA (M00569)
